One subsystem of EMBL GEMs Knoellia flava TL1, a genome-scale metabolic model of Knoellia flava TL1: 20 reactions and 16 genes.
The model file names no subsystems; reactions are grouped by the subsystem or pathway that their identifiers have in BiGG, VMH, KEGG or MetaCyc, so a group may be only a fragment of its pathway.

1. 3-hydroxyisobutyryl-CoA hydrolase, EC 3.1.2.4
   H2O + (S)-3-Hydroxyisobutyryl-CoA => CoA + H+ + 3-Hydroxy-2-methylpropanoate  (cytosol)
   Genes: WP_035945658.1

2. 3-hydroxyisobutyrate dehydrogenase, EC 1.1.1.35
   NAD+ + 3-Hydroxy-2-methylpropanoate => H+ + NADH + (S)-Methylmalonate semialdehyde  (cytosol)

3. Acetolactate synthase, EC 2.2.1.6
   H+ + 2 Pyruvate => (S)-2-Acetolactate + CO2  (cytosol)
   Genes: WP_035950977.1 and WP_035950980.1

4. Ketol-acid reductoisomerase (2,3-dihydroxy-3-methylbutanoate), EC 1.1.1.86
   (R)-2,3-Dihydroxy-3-methylbutanoate + NADP+ <=> (S)-2-Acetolactate + H+ + NADPH  (cytosol)
   Genes: WP_035950983.1

5. Acyl CoA dehydrogenase  isobutyryl CoA, EC 1.3.99.2
   O2 + 2 Isobutyryl-CoA => 2 H2O + 2 2-Methylprop-2-enoyl-CoA  (cytosol)
   Genes: WP_035948051.1

6. Dihydroxy-acid dehydratase (2,3-dihydroxy-3-methylbutanoate), EC 4.2.1.9
   (R)-2,3-Dihydroxy-3-methylbutanoate => 3-Methyl-2-oxobutanoate + H2O  (cytosol)
   Genes: WP_035947068.1 or WP_035950974.1

7. 2-isopropylmalate synthase, EC 2.3.3.13
   3-Methyl-2-oxobutanoate + Acetyl-CoA + H2O => 3-Carboxy-3-hydroxy-4-methylpentanoate + CoA + H+  (cytosol)
   Genes: WP_035946151.1 or WP_035951021.1

8. 2-isopropylmalate hydratase, EC 4.2.1.33
   2-Isopropylmaleate + H2O <=> 3-Carboxy-3-hydroxy-4-methylpentanoate  (cytosol)
   Genes: WP_035951034.1 and WP_035951037.1

9. Valine dehydrogenase, EC 1.4.1.23, 1.4.1.9
   H2O + NAD+ + L-Valine <=> 3-Methyl-2-oxobutanoate + H+ + NADH + Ammonium  (cytosol)
   Genes: WP_084099934.1

10. Valine transaminase, EC 2.6.1.6
   2-Oxoglutarate + L-Valine <=> 3-Methyl-2-oxobutanoate + L-Glutamate  (cytosol)
   Genes: WP_035951000.1 or WP_084100309.1

11. Isoleucine transaminase, EC 2.6.1.42
   2-Oxoglutarate + L-Isoleucine <=> (S)-3-Methyl-2-oxopentanoate + L-Glutamate  (cytosol)
   Genes: WP_035951000.1 or WP_084100309.1

12. Leucine transaminase, EC 2.6.1.67
   2-Oxoglutarate + L-Leucine <=> 4-Methyl-2-oxopentanoate + L-Glutamate  (cytosol)
   Genes: WP_035951000.1 or WP_084100309.1

13. L leucine dehydrogenase, EC 1.4.1.9
   H2O + L-Leucine + NAD+ <=> 4-Methyl-2-oxopentanoate + H+ + NADH + Ammonium  (cytosol)
   Genes: WP_084099934.1

14. 3-isopropylmalate dehydrogenase, EC 1.1.1.85
   3-Carboxy-2-hydroxy-4-methylpentanoate + NAD+ => 3-Carboxy-4-methyl-2-oxopentanoate + H+ + NADH  (cytosol)
   Genes: WP_035951096.1

15. 2-Oxo-4-methyl-3-carboxypentanoate decarboxylation, EC 1.1.1.85
   3-Carboxy-4-methyl-2-oxopentanoate + H+ => 4-Methyl-2-oxopentanoate + CO2  (cytosol)
   Genes: none (spontaneous)

16. 3-isopropylmalate dehydratase, EC 4.2.1.33
   3-Carboxy-2-hydroxy-4-methylpentanoate <=> 2-Isopropylmaleate + H2O  (cytosol)
   Genes: WP_035951034.1 and WP_035951037.1

17. L-threonine deaminase, EC 4.3.1.19
   L-Threonine => 2-Oxobutanoate + Ammonium  (cytosol)
   Genes: WP_035947999.1

18. 2-aceto-2-hydroxybutanoate synthase, EC 2.2.1.6
   2-Oxobutanoate + H+ + Pyruvate => (S)-2-Aceto-2-hydroxybutanoate + CO2  (cytosol)

19. Ketol-acid reductoisomerase (2-Acetolactate), EC 1.1.1.86
   (S)-2-Aceto-2-hydroxybutanoate + H+ + NADPH <=> (R)-2,3-Dihydroxy-3-methylpentanoate + NADP+  (cytosol)
   Genes: WP_035950983.1

20. Dihydroxy-acid dehydratase (2,3-dihydroxy-3-methylpentanoate), EC 4.2.1.9
   (R)-2,3-Dihydroxy-3-methylpentanoate => (S)-3-Methyl-2-oxopentanoate + H2O  (cytosol)
   Genes: WP_035947068.1

Genes: WP_035945658.1, WP_035950977.1, WP_035950980.1, WP_035948051.1, WP_035947068.1, WP_035950974.1, WP_035951000.1, WP_084100309.1, WP_035951096.1, WP_035951034.1, WP_035951037.1, WP_035946151.1, WP_035951021.1, WP_035950983.1, WP_084099934.1, WP_035947999.1

Subsystem: Valine, leucine, and isoleucine metabolism